Pantothenate biosynthesis I

Organism: Eucalyptus grandis
Source: Plant Reactome R-EGR-1119496; GO: pantothenate biosynthetic process (GO:0015940)

Inferred computationally, by protein orthology, from the curated rice pathway; names of forms and residue numbers follow that pathway's proteins.

Parent pathway: Cofactor biosyntheses

Steps, following the curated links (steps without a link are placed after those that make their inputs):

Step 1: Branched-chain amino acid aminotransferase
Reaction: 2OG + L-Val -> KIV + L-Glu
Location: cytosol
Catalyst: LOC104418416, branched-chain-amino-acid:2-oxoglutarate transaminase activity (EC 2.6.1.42)
Where:
  2OG = 2-oxoglutarate(2-)
  L-Val = L-valine zwitterion
  KIV = 3-methyl-2-oxobutanoate
  L-Glu = L-glutamate(1-)
Follows, from another pathway: dihydroxy-acid dehydratase (in Valine biosynthesis)
Leads to: step 2

Step 2: 3-methyl-2-oxobutanoate hydroxymethyltransferase
Reaction: 5,10-methylene-THF + KIV + H2O -> 2-dehydropantoate + THF
Location: cytosol
Catalyst: Homologues of 3-methyl-2-oxobutanoate hydroxymethyltransferase (LOC_OS01G12560.1), 3-methyl-2-oxobutanoate hydroxymethyltransferase activity (EC 2.1.2.11)
Where:
  5,10-methylene-THF = (6R)-5,10-methylenetetrahydrofolic acid
  2-dehydropantoate = 2-dehydropantoic acid
  THF = (6S)-5,6,7,8-tetrahydrofolate(2-)
  Homologues of 3-methyl-2-oxobutanoate hydroxymethyltransferase (LOC_OS01G12560.1) = any of EUGRSUZ_B01984, EUGRSUZ_B01986, LOC104432329

Step 3: Pantoate--beta-alanine ligase
Reaction: L-pantoate + b-Ala + ATP -> PanK + PPi + AMP
Location: cytosol
Catalyst: LOC104456547, pantoate-beta-alanine ligase activity (EC 6.3.2.1)
Where:
  L-pantoate = (R)-pantoate
  b-Ala = beta-alanine zwitterion
  PanK = (R)-pantothenate
Leads on, in another pathway, to: Pantothenate kinase (in Pantothenate and coenzyme A biosynthesis III)

Genes (5): EUGRSUZ_B01984, EUGRSUZ_B01986, LOC104418416, LOC104432329, LOC104456547